Organism: Kushneria sinocarnis. Proteins placed by automatic annotation (unreviewed entries).

Member: preQ1 synthase (EC 1.7.1.13). Genes: queF (C7446_2966, A0A420WTF4)
  7-aminomethyl-7-carbaguanine + 2 NADP(+) = 7-cyano-7-carbaguanine + 2 NADPH + 3 H(+) [RHEA:13409]
Member: tRNA-guanosine(34) preQ1 transglycosylase (EC 2.4.2.29). Genes: tgt (C7446_0894, A0A420X028)
  7-aminomethyl-7-carbaguanine + guanosine(34) in tRNA = 7-aminomethyl-7-carbaguanosine(34) in tRNA + guanine [RHEA:24104]
Member: S-adenosylmethionine:tRNA ribosyltransferase-isomerase (EC 2.4.99.17). Genes: queA (C7446_0893, A0A420WZW6)
  7-aminomethyl-7-carbaguanosine(34) in tRNA + S-adenosyl-L-methionine = epoxyqueuosine(34) in tRNA + adenine + L-methionine + 2 H(+) [RHEA:32155]
Member: epoxyqueuosine reductase (EC 1.17.99.6). Genes: queG (C7446_2887, A0A420WTD4)
  epoxyqueuosine(34) in tRNA + AH2 = queuosine(34) in tRNA + A + H2O [RHEA:32159]

Pathway: tRNA-queuosine biosynthesis (trna modification) in Kushneria sinocarnis.
